MapMan bin: Secondary metabolism > phenolics > flavonoid biosynthesis > anthocyanidins > leucoanthocyanidin reductase
Species: Lonicera japonica
Database: MapMan bin assignment (PLAZA 5.0)
Identifier: 9.2.2.10.4
Parent bin: Secondary metabolism > phenolics > flavonoid biosynthesis > anthocyanidins

Genes assigned to this bin (1):
- Lj6C766G3
